L-isoleucine biosynthesis in Nocardioides cavernae

Class: Amino-acid biosynthesis. Proteins placed by automatic annotation (unreviewed entries).

Sub-pathway: 2-oxobutanoate from L-threonine
Step 1 of 1: threonine ammonia-lyase (EC 4.3.1.19). Genes: ilvA (F4692_001882, A0A7Y9KRP2), F4692_000562 (A0A7Y9KS54)
  L-threonine = 2-oxobutanoate + NH4(+) [RHEA:22108]

Sub-pathway: 2-oxobutanoate from pyruvate
Step 1 of 3: (R)-citramalate synthase (EC 2.3.3.21). Genes: F4692_000119 (A0A7Y9GZ45)
  pyruvate + acetyl-CoA + H2O = (3R)-citramalate + CoA + H(+) [RHEA:19045]

Sub-pathway: L-isoleucine from 2-oxobutanoate
Step 1 of 4: acetolactate synthase (EC 2.2.1.6). Genes: F4692_000151 (A0A7Y9GZ78), F4692_000152 (A0A7Y9GZB2)
  2 pyruvate + H(+) = (2S)-2-acetolactate + CO2 [RHEA:25249]
Step 2 of 4: ketol-acid reductoisomerase (NADP(+)) (EC 1.1.1.86); ketol-acid reductoisomerase [NAD(P)(+)] (EC 1.1.1.383). Genes: ilvC (F4692_000150, A0A7Y9GZ65)
  (2R)-2,3-dihydroxy-3-methylbutanoate + NADP(+) = (2S)-2-acetolactate + NADPH + H(+) [RHEA:22068]
  (2R,3R)-2,3-dihydroxy-3-methylpentanoate + NADP(+) = (S)-2-ethyl-2-hydroxy-3-oxobutanoate + NADPH + H(+) [RHEA:13493]
Step 3 of 4: dihydroxy-acid dehydratase (EC 4.2.1.9). Genes: ilvD (F4692_000164, A0A7Y9GZ86)
  (2R)-2,3-dihydroxy-3-methylbutanoate = 3-methyl-2-oxobutanoate + H2O [RHEA:24809]
  (2R,3R)-2,3-dihydroxy-3-methylpentanoate = (S)-3-methyl-2-oxopentanoate + H2O [RHEA:27694]
Step 4 of 4: branched-chain-amino-acid transaminase (EC 2.6.1.42). Genes: F4692_000130 (A0A7Y9GZR9)
  L-isoleucine + 2-oxoglutarate = (S)-3-methyl-2-oxopentanoate + L-glutamate [RHEA:24801]
  L-valine + 2-oxoglutarate = 3-methyl-2-oxobutanoate + L-glutamate [RHEA:24813]
  L-leucine + 2-oxoglutarate = 4-methyl-2-oxopentanoate + L-glutamate [RHEA:18321]
